Glycerolipid metabolism - Austwickia sp. Fred_18-Q3-R57-64_BATAC.85v2
KEGG pathway aus00561
Organism: Austwickia sp. Fred_18-Q3-R57-64_BATAC.85v2 (Prokaryotes > Bacteria > Actinomycetota > Austwickia)
The steps and any description are KEGG's general ones. This genome's genes are matched to them by orthology.
Class: Metabolism > Lipid metabolism

## Reactions
1-Acyl-sn-glycerol 3-phosphate => Phosphatidate. Phosphatidate + CoA <=> 1-Acyl-sn-glycerol 3-phosphate + Acyl-CoA (R02241, EC 2.3.1.51). Catalysed by 1-acyl-sn-glycerol-3-phosphate acyltransferase: IPK37_03975, IPK37_19000.
1,2-Diacyl-sn-glycerol => Triacylglycerol. Triacylglycerol + CoA <=> 1,2-Diacyl-sn-glycerol + Acyl-CoA (R02251, EC 2.3.1.20). Catalysed by wax synthase / diacylglycerol O-acyltransferase: IPK37_09275, IPK37_14615.
sn-Glycerol 3-phosphate => Glycerol. sn-Glycerol 3-phosphate + H2O <=> Glycerol + Orthophosphate (R00841, EC 3.1.3.21). Catalysed by glycerol-1-phosphatase: IPK37_19695.
Glycerol => sn-Glycerol 3-phosphate. ATP + Glycerol <=> ADP + sn-Glycerol 3-phosphate (R00847, EC 2.7.1.30). Catalysed by glycerol kinase: glpK (IPK37_18890).
Glycerone => Glycerone phosphate. Phosphoenolpyruvate + Glycerone <=> Pyruvate + Glycerone phosphate (R01012, EC 2.7.1.121). Catalysed by phosphoenolpyruvate---glycerone phosphotransferase subunit DhaK: dhaK (IPK37_11475); phosphoenolpyruvate---glycerone phosphotransferase subunit DhaL: dhaL (IPK37_11470); phosphoenolpyruvate---glycerone phosphotransferase subunit DhaM: IPK37_11465.
D-Glycerate => 2-Phospho-D-glycerate. D-Glycerate + ATP <=> 2-Phospho-D-glycerate + ADP (R08572, EC 2.7.1.165). Catalysed by glycerate 2-kinase: IPK37_02795, IPK37_19155.
Glycerol <=> D-Glyceraldehyde. Glycerol + NADP+ <=> D-Glyceraldehyde + NADPH + H+ (R01041, EC 1.1.1.2). Catalysed by alcohol dehydrogenase (NADP+): IPK37_05060.

## Compounds on the reference map, across all species
UDP-glucose; Acyl-CoA; sn-Glycerol 3-phosphate; D-Glucose 1-phosphate; Glycerone phosphate; Glycerol; Fatty acid; Acyl-[acyl-carrier protein]; Glycerone; 3-Phospho-D-glycerate; D-Glycerate; Phosphatidate; Triacylglycerol; D-Glyceraldehyde; 2-Phospho-D-glycerate; 1,2-Diacyl-sn-glycerol; 1-Acyl-sn-glycerol 3-phosphate; 3-Hydroxypropanal; 1-Acylglycerol; Acyl phosphate; Propane-1,3-diol; 1,2-Diacyl-3-beta-D-galactosyl-sn-glycerol; 3-D-Glucosyl-1,2-diacylglycerol; 2-Acyl-3-O-(beta-D-galactosyl)-sn-glycerol; 1,2-Diacyl-3-[3-(alpha-D-N-acetylneuraminyl)-beta-D-galactosyl]-sn-glycerol; 3-beta-D-Galactosyl-sn-glycerol; Digalactosyl-diacylglycerol; Acyl1-monogalactosyl-diacylglycerol; Diglucosyldiacylglycerol; Glycerophosphoglycoglycerolipid; Lipoteichoic acid; 1,2-Diacyl-3-alpha-D-glucosyl-sn-glycerol; alpha-Kojibiosyldiacylglycerol; UDP-6-sulfoquinovose; Sulfoquinovosyldiacylglycerol; Glycerophosphoglycoglycerolipid; Lipoteichoic acid; 1,2-Diacyl-3-O-[beta-D-galactosyl-(1->6)-beta-D-galactosyl]-sn-glycerol

## Related pathways
Glycolysis / Gluconeogenesis; Fatty acid degradation; Glycerophospholipid metabolism
